Oxidative phosphorylation - Acinetobacter lactucae
KEGG pathway alc00190
Organism: Acinetobacter lactucae (Prokaryotes > Bacteria > other Gammaproteobacteria > Acinetobacter)
Projected from a reference pathway through KEGG orthologs, so not all of it need apply to this organism.
Class: Metabolism > Energy metabolism

Reactions:
  Succinate + Quinone => Fumarate + Hydroquinone. Quinone + Succinate <=> Hydroquinone + Fumarate (R02164, EC 1.3.5.1). Catalysed by succinate dehydrogenase flavoprotein subunit: OTEC02_03945; succinate dehydrogenase iron-sulfur subunit: sdhB (OTEC02_03950); succinate dehydrogenase cytochrome b subunit: OTEC02_03935; succinate dehydrogenase membrane anchor subunit: OTEC02_03940.
  Ubiquinone + NADH + H+ => Ubiquinol + NAD+. Ubiquinone + NADH + H+ + 4 H+ <=> Ubiquinol + NAD+ + 4 H+ (R11945, EC 7.1.1.2). Catalysed by NADH-quinone oxidoreductase subunit B: OTEC02_15185; NADH-quinone oxidoreductase subunit E: OTEC02_15175; NADH-quinone oxidoreductase subunit F: OTEC02_15170; NADH-quinone oxidoreductase subunit G: OTEC02_15165; NADH-quinone oxidoreductase subunit H: OTEC02_15160; NADH-quinone oxidoreductase subunit I: OTEC02_15155; NADH-quinone oxidoreductase subunit J: OTEC02_15150; NADH-quinone oxidoreductase subunit K: OTEC02_15145; NADH-quinone oxidoreductase subunit L: OTEC02_15140; NADH-quinone oxidoreductase subunit M: OTEC02_15135; NADH-quinone oxidoreductase subunit N: OTEC02_15130; NADH-quinone oxidoreductase subunit C/D: OTEC02_15180.

Other genes on the map:
  OTEC02_04970: FAD-dependent oxidoreductase [K03885; EC 1.6.5.9]
  OTEC02_08925: FAD-dependent oxidoreductase [K03885; EC 1.6.5.9]
  OTEC02_06500: protoheme IX farnesyltransferase [K02257; EC 2.5.1.141]
  OTEC02_06505: cytochrome o ubiquinol oxidase subunit IV [K02300]
  OTEC02_06510: cytochrome o ubiquinol oxidase subunit III [K02299]
  OTEC02_06515: cytochrome o ubiquinol oxidase subunit I [K02298; EC 7.1.1.3]
  OTEC02_06520: ubiquinol oxidase subunit II [K02297; EC 7.1.1.3]
  OTEC02_07850: cytochrome d terminal oxidase subunit 1 [K00425; EC 7.1.1.7]
  OTEC02_10975: cytochrome ubiquinol oxidase subunit I [K00425; EC 7.1.1.7]
  OTEC02_07845: cytochrome d ubiquinol oxidase subunit II [K00426; EC 7.1.1.7]
  OTEC02_10980: cytochrome d ubiquinol oxidase subunit II [K00426; EC 7.1.1.7]
  OTEC02_07840: cyd operon protein YbgT [K00424; EC 7.1.1.7]
  OTEC02_17950: ATP synthase subunit alpha [K02111; EC 7.1.2.2, 7.2.2.1]
  OTEC02_17940: ATP synthase subunit beta [K02112; EC 7.1.2.2, 7.2.2.1]
  OTEC02_17945: F0F1 ATP synthase subunit gamma [K02115]
  OTEC02_17955: F0F1 ATP synthase subunit delta [K02113]
  OTEC02_17935: F0F1 ATP synthase subunit epsilon [K02114]
  OTEC02_17970: F0F1 ATP synthase subunit A [K02108]
  OTEC02_17960: ATP synthase subunit B [K02109]
  OTEC02_17965: ATP synthase subunit C [K02110]
  OTEC02_17710: inorganic pyrophosphatase [K01507; EC 3.6.1.1]
  OTEC02_09450: polyphosphate kinase 1 [K00937; EC 2.7.4.1]
  OTEC02_13925: RNA degradosome polyphosphate kinase [K00937; EC 2.7.4.1]

Compounds on the reference map, across all species:
H2O; ATP; NAD+; NADH; Oxygen; ADP; Orthophosphate; Diphosphate; Succinate; H+; Fumarate; Triphosphate

Modules complete in this genome:
  Cytochrome bd ubiquinol oxidase (M00153)
  Succinate dehydrogenase, prokaryotes (M00149)
  Cytochrome o ubiquinol oxidase (M00417)
  F-type ATPase, prokaryotes and chloroplasts (M00157)
